# Tyrosine metabolism - Paracidovorax citrulli
KEGG pathway aav00350
Organism: Paracidovorax citrulli (Prokaryotes > Bacteria > Betaproteobacteria > Paracidovorax)
Derived from the reference map by orthology, which does not show that the pathway is active here.
Class: Metabolism > Amino acid metabolism

[Tyrosine degradation, tyrosine => homogentisate (module M00044, partly present)]
1. L-Tyrosine <=> 3-(4-Hydroxyphenyl)pyruvate. L-Tyrosine + 2-Oxoglutarate <=> 3-(4-Hydroxyphenyl)pyruvate + L-Glutamate (R00734, EC 2.6.1.1, 2.6.1.57, 2.6.1.9). Catalysed by aspartate aminotransferase: Aave_3888; histidinol-phosphate aminotransferase: Aave_1031, Aave_1546; aromatic-amino-acid transaminase: Aave_2440.
2. 3-(4-Hydroxyphenyl)pyruvate => Homogentisate. 3-(4-Hydroxyphenyl)pyruvate + Oxygen <=> Homogentisate + CO2 (R02521, EC 1.13.11.27). Catalysed by 4-hydroxyphenylpyruvate dioxygenase: Aave_4191.
3. Homogentisate => 4-Maleylacetoacetate. Reaction R02519. No gene is listed for this step.
4. 4-Maleylacetoacetate <=> 4-Fumarylacetoacetate (R03181, EC 5.2.1.2). Catalysed by maleylacetoacetate isomerase: Aave_0148, Aave_2474.
5. 4-Fumarylacetoacetate => Acetoacetate + Fumarate. Acetoacetate + Fumarate <=> 4-Fumarylacetoacetate + H2O (R01364, EC 3.7.1.2). Catalysed by fumarylacetoacetase: Aave_0256; fumarylacetoacetate (FAA) hydrolase: Aave_0742.

[Further reactions]
  5-Carboxymethyl-2-hydroxymuconate <=> 5-Carboxy-2-oxohept-3-enedioate (R04379, EC 5.3.3.10). Catalysed by 5-carboxymethyl-2-hydroxymuconate isomerase: Aave_3846.
  2,5-Dihydroxybenzoate => Maleylpyruvate. 2,5-Dihydroxybenzoate + Oxygen <=> Maleylpyruvate (R02656, EC 1.13.11.4). Catalysed by gentisate 1,2-dioxygenase: Aave_0146.
  3-Fumarylpyruvate => Pyruvate + Fumarate. 3-Fumarylpyruvate + H2O <=> Fumarate + Pyruvate (R01085, EC 3.7.1.20). Catalysed by fumarylpyruvate hydrolase: Aave_0147, Aave_2473.
  2-Hydroxyhepta-2,4-dienedioate => 2,4-Dihydroxyhept-2-enedioate. 2-Hydroxyhepta-2,4-dienedioate + H2O <=> 2,4-Dihydroxyhept-2-enedioate (R06897, EC 4.2.1.-). Catalysed by 2-oxo-hept-3-ene-1,7-dioate hydratase: Aave_4269.
  2,4-Dihydroxyhept-2-enedioate => Succinate semialdehyde. Succinate semialdehyde + Pyruvate <=> 2,4-Dihydroxyhept-2-enedioate (R01647, EC 4.1.2.52). Catalysed by 4-hydroxy-2-oxoheptanedioate aldolase: Aave_2080, Aave_4270.
  Succinate semialdehyde => Succinate. Succinate semialdehyde + NAD+ + H2O <=> Succinate + NADH + H+ (R00713, EC 1.2.1.16). Catalysed by succinate-semialdehyde dehydrogenase / glutarate-semialdehyde dehydrogenase: Aave_1365, Aave_2081, Aave_2192.
  Succinate semialdehyde => Succinate. Succinate semialdehyde + NADP+ + H2O <=> Succinate + NADPH + H+ (R00714, EC 1.2.1.16, 1.2.1.79). Catalysed by succinate-semialdehyde dehydrogenase / glutarate-semialdehyde dehydrogenase: Aave_1365, Aave_2081, Aave_2192.
  2-Oxohept-3-enedioate => 2,4-Dihydroxyhept-2-enedioate. 2-Oxohept-3-enedioate + H2O <=> 2,4-Dihydroxyhept-2-enedioate (R04132, EC 4.2.1.-). Catalysed by 2-oxo-hept-3-ene-1,7-dioate hydratase: Aave_4269.
  3,4-Dihydroxyphenylethyleneglycol <=> 3,4-Dihydroxymandelaldehyde. 3,4-Dihydroxyphenylethyleneglycol + NAD+ <=> 3,4-Dihydroxymandelaldehyde + NADH + H+ (R04880, EC 1.1.1.1). Catalysed by S-(hydroxymethyl)glutathione dehydrogenase / alcohol dehydrogenase: Aave_2195; alcohol dehydrogenase, propanol-preferring: Aave_3231.
